EMBL GEMs Nisaea denitrificans DSM 18348: Inorganic Ion Transport and Metabolism
Organism: Nisaea denitrificans DSM 18348
30 reactions and 32 genes.
The model file names no subsystems; reactions are grouped by the subsystem or pathway that their identifiers have in BiGG, VMH, KEGG or MetaCyc, so a group may be only a fragment of its pathway.

1. Arsenate reductase (ASR), EC 1.20.4.1
   Arsenate + 2 Reduced glutathione => Arsenite + Oxidized glutathione + H2O  (cytosol)
   Genes: WP_028465212.1

2. Calcium / sodium antiporter (1:1) (CAt6pp)
   Calcium [cytosol] + Sodium [periplasm] <=> Sodium [cytosol] + Calcium [periplasm]
   Genes: WP_084608228.1

3. Cadmium (+2) transport in via permease (no H+) (CD2tpp)
   Cadmium [periplasm] => Cadmium [cytosol]

4. Chloride transport out via proton antiport (2:1) (periplasm) (CLt3_2pp)
   H+ [cytosol] + 2 Chloride [periplasm] => 2 Chloride [cytosol] + H+ [periplasm]

5. Cobalt (Co+2) ABC transporter (periplasm) (COBALT2abcpp)
   ATP [cytosol] + Co2+ [cytosol] + H2O [cytosol] => ADP [cytosol] + H+ [cytosol] + Phosphate [cytosol] + Co2+ [periplasm]
   Genes: WP_028467744.1

6. Cuprous Oxidase (Cu+1) (CU1Opp), EC 1.16.3
   4 Cu+ + 4 H+ + O2 => 4 Cu2+ + 2 H2O  (periplasm)
   Genes: WP_028464233.1 or WP_028464992.1

7. Copper transport in via permease (no H+) (CU2tpp)
   Cu2+ [periplasm] => Cu2+ [cytosol]

8. Copper (Cu+2) ABC transporter (periplasm) (CU2abcpp), EC 3.6.3.4
   ATP [cytosol] + Cu2+ [cytosol] + H2O [cytosol] => ADP [cytosol] + H+ [cytosol] + Phosphate [cytosol] + Cu2+ [periplasm]
   Genes: WP_036553528.1

9. Iron (II) transport via ABC system (periplasm) (FE2abcpp)
   ATP [cytosol] + H2O [cytosol] + Fe2+ [periplasm] => ADP [cytosol] + Fe2+ [cytosol] + H+ [cytosol] + Phosphate [cytosol]
   Genes: WP_028467407.1 or WP_084608256.1

10. Fe-enterobactin transport via ABC system (periplasm) (FEENTERabcpp), EC 3.6.3.34
   ATP [cytosol] + H2O [cytosol] + Fe-enterobactin [periplasm] => ADP [cytosol] + Fe-enterobactin [cytosol] + H+ [cytosol] + Phosphate [cytosol]

11. Fe-enterobactin reduction (Fe(III)-unloading) (FEENTERR2)
   2 Fe-enterobactin + Reduced FMN => 2 Enterochelin + 2 Fe2+ + FMN + 2 H+  (cytosol)

12. Enterochelin transport (secretion periplasm) (FEENTERtex)
   Enterochelin [periplasm] + H+ [periplasm] => H+ [cytosol] + Enterochelin [extracellular space]
   Genes: WP_051285017.1

13. Ferroxidase (FEROpp), EC 1.16.3.1
   4 Fe2+ + 4 H+ + O2 => 4 Fe3+ + 2 H2O  (periplasm)
   Genes: WP_028464233.1 or WP_028464992.1

14. Iron (III) transport via ABC system (periplasm to cytoplasm) (FE3abcpp), EC 3.6.3.30
   ATP [cytosol] + H2O [cytosol] + Fe3+ [periplasm] => ADP [cytosol] + Fe3+ [cytosol] + H+ [cytosol] + Phosphate [cytosol]
   Genes: WP_036554919.1 and WP_051284545.1 and WP_084608406.1

15. Magnesium (Mg+2) ABC transporter (ubtake, periplasm) (MG2uabcpp), EC 3.6.3.2
   ATP [cytosol] + H2O [cytosol] + Magnesium [periplasm] => ADP [cytosol] + H+ [cytosol] + Magnesium [cytosol] + Phosphate [cytosol]
   Genes: WP_084608135.1 or WP_084608434.1

16. Manganese Mn2 transport via ABC system periplasm (MNabc_1), EC 3.6.3.35
   ATP [cytosol] + H2O [cytosol] + Mn2+ [periplasm] => ADP [cytosol] + H+ [cytosol] + Mn2+ [cytosol] + Phosphate [cytosol]
   Genes: WP_036554428.1 and WP_036554430.1 and WP_036554432.1 and WP_036554515.1

17. Molybdate transport via ABC system (periplasm) (MOBDabcpp), EC 3.6.3.29
   ATP [cytosol] + H2O [cytosol] + Molybdate [periplasm] => ADP [cytosol] + H+ [cytosol] + Molybdate [cytosol] + Phosphate [cytosol]
   Genes: WP_028467305.1 and WP_028467306.1 and WP_084608439.1

18. Sodium transport out via proton antiport (cytoplasm to periplasm) (NAt3pp)
   Sodium [cytosol] + H+ [periplasm] => H+ [cytosol] + Sodium [periplasm]
   Genes: WP_084608074.1 or WP_084608277.1

19. Ammonia reversible transport (periplasm) (NH4tpp)
   Ammonium [periplasm] <=> Ammonium [cytosol]
   Genes: WP_036553145.1 (can also be spontaneous)

20. NO transport (diffusion) (NOtpp)
   Nitric oxide [periplasm] <=> Nitric oxide [cytosol]
   Genes: none (spontaneous)

21. O2 transport via diffusion (periplasm) (O2tpp)
   O2 [periplasm] <=> O2 [cytosol]
   Genes: none (spontaneous)

22. Salmochelin S4 Fe III transport via ABC system periplasm (SALCHS4FEabcpp)
   ATP [cytosol] + H2O [cytosol] + Salmochelin-S4-Fe-III [periplasm] => ADP [cytosol] + H+ [cytosol] + Phosphate [cytosol] + Salmochelin-S4-Fe-III [cytosol]

23. Salmochelin S4 Fe III reduction Fe III unloading (SALCHS4FER2)
   Reduced FMN + 2 Salmochelin-S4-Fe-III => 2 Fe2+ + FMN + 2 H+ + 2 Salmochelin-S4  (cytosol)

24. Salmochelin S4 transport secretion periplasm (SALCHS4tex)
   H+ [periplasm] + Salmochelin-S4 [periplasm] => H+ [cytosol] + Salmochelin-S4 [extracellular space]

25. Sulfate transport in via proton symport (periplasm to cytoplasm) (SO4t2pp)
   H+ [periplasm] + Sulfate [periplasm] => H+ [cytosol] + Sulfate [cytosol]
   Genes: WP_028464996.1

26. Sulfate transport via ABC system (periplasm) (SULabcpp), EC 3.6.3.25
   ATP [cytosol] + H2O [cytosol] + Sulfate [periplasm] => ADP [cytosol] + H+ [cytosol] + Phosphate [cytosol] + Sulfate [cytosol]
   Genes: WP_028467305.1 and WP_028467306.1 and WP_084608439.1

27. Potassium transport in via proton symport (periplasm) (Kt2pp)
   H+ [periplasm] + Potassium [periplasm] => H+ [cytosol] + Potassium [cytosol]
   Genes: WP_028464900.1 or WP_028466847.1 or (WP_028464900.1 and WP_051284784.1)

28. Potassium transport out via proton antiport (periplasm) (Kt3pp)
   Potassium [cytosol] + H+ [periplasm] => H+ [cytosol] + Potassium [periplasm]
   Genes: WP_028467702.1 or WP_084608074.1 or WP_084608277.1

29. Zinc (Zn+2) ABC transporter, efflux (periplasm) (ZN2abcpp), EC 3.6.3.5
   ATP [cytosol] + H2O [cytosol] + Zinc [cytosol] => ADP [cytosol] + H+ [cytosol] + Phosphate [cytosol] + Zinc [periplasm]
   Genes: WP_028467744.1

30. Zinc (Zn+2) transport via ABC system (periplasm) (ZNabcpp), EC 3.6.3.5
   ATP [cytosol] + H2O [cytosol] + Zinc [periplasm] => ADP [cytosol] + H+ [cytosol] + Phosphate [cytosol] + Zinc [cytosol]
   Genes: WP_028466383.1 and WP_036554274.1 and WP_051284461.1

Genes: WP_028465212.1, WP_084608228.1, WP_028467744.1, WP_028464233.1, WP_028464992.1, WP_036553528.1, WP_028467407.1, WP_084608256.1, WP_036554919.1, WP_051284545.1, WP_084608406.1, WP_051285017.1, WP_028464900.1, WP_028466847.1, WP_051284784.1, WP_028467702.1, WP_084608074.1, WP_084608277.1, WP_084608135.1, WP_084608434.1, WP_036554428.1, WP_036554430.1, WP_036554432.1, WP_036554515.1, WP_028467305.1, WP_028467306.1, WP_084608439.1, WP_036553145.1, WP_028464996.1, WP_028466383.1, WP_036554274.1, WP_051284461.1